A KEGG organism pathway
Organism: Nocardia seriolae (Prokaryotes > Bacteria > Actinomycetota > Nocardia)
Genes are placed on KEGG's reference pathway by orthology. The organism may not use every step.

Genes:
- NS506_03023: Single-stranded DNA-binding protein [K03111]
- NS506_00498: Single-stranded DNA-binding protein [K03111]
- NS506_06955: Single-stranded DNA-binding protein [K03111]
- NS506_07685: Single-stranded DNA-binding protein [K03111]
- NS506_02608: Single-stranded DNA-binding protein [K03111]
- NS506_00633: DNA replication and repair protein RecF [K03629]
- NS506_02882: DNA repair protein RecO [K03584]
- NS506_00934: Recombination protein RecR [K06187]
- NS506_06105: Protein RecA [K03553]
- dpo1 (NS506_03569): DNA-directed DNA polymerase [K02335; EC 2.7.7.7]
- ruvA (NS506_03915): DNA helicase [K03550]
- ruvB (NS506_03916): DNA helicase [K03551; EC 5.6.2.4]
- ruvC (NS506_03914): Crossover junction endodeoxyribonuclease [K01159; EC 3.1.21.10]
- recG (NS506_06540): DNA helicase [K03655; EC 5.6.2.4]
- recB (NS506_05194): Exodeoxyribonuclease V [K03582; EC 3.1.11.5]
- recC (NS506_05195): Exodeoxyribonuclease V [K03583; EC 3.1.11.5]
- recD (NS506_05193): Exodeoxyribonuclease V [K03581; EC 3.1.11.5]
- dnaE (NS506_03420): DNA-directed DNA polymerase [K02337; EC 2.7.7.7]
- dnaN (NS506_00632): DNA-directed DNA polymerase [K02338; EC 2.7.7.7]
- dnaX (NS506_00917): DNA-directed DNA polymerase [K02343; EC 2.7.7.7]
- holA (NS506_06750): DNA-directed DNA polymerase [K02340; EC 2.7.7.7]
- holB (NS506_00367): DNA-directed DNA polymerase [K02341; EC 2.7.7.7]
- dnaQ (NS506_03243): DNA-directed DNA polymerase [K02342; EC 2.7.7.7]
- NS506_03315: DNA-directed DNA polymerase [K02342; EC 2.7.7.7]
- priA (NS506_04120): putative primosomal protein N' [K04066; EC 5.6.2.4]

This pathway is Homologous recombination - Nocardia seriolae.
KEGG pathway nsr03440
Class: Genetic Information Processing > Replication and repair
